# Tyrosine metabolism - Luteibacter flocculans
KEGG pathway lfl00350
Organism: Luteibacter flocculans (Prokaryotes > Bacteria > other Gammaproteobacteria > Luteibacter)
Projected from a reference pathway through KEGG orthologs, so not all of it need apply to this organism.
Class: Metabolism > Amino acid metabolism

[Tyrosine degradation, tyrosine => homogentisate (module M00044, complete in this genome)]
Step 1: L-Tyrosine <=> 3-(4-Hydroxyphenyl)pyruvate. L-Tyrosine + 2-Oxoglutarate <=> 3-(4-Hydroxyphenyl)pyruvate + L-Glutamate (R00734, EC 2.6.1.1, 2.6.1.57, 2.6.1.9). Catalysed by aspartate aminotransferase: IM816_07050; histidinol-phosphate aminotransferase: hisC (IM816_05465), IM816_05590; aromatic-amino-acid transaminase: IM816_17180.
Step 2: 3-(4-Hydroxyphenyl)pyruvate => Homogentisate. 3-(4-Hydroxyphenyl)pyruvate + Oxygen <=> Homogentisate + CO2 (R02521, EC 1.13.11.27). Catalysed by 4-hydroxyphenylpyruvate dioxygenase: hppD (IM816_14665).
Step 3: Homogentisate => 4-Maleylacetoacetate. Homogentisate + Oxygen <=> 4-Maleylacetoacetate (R02519, EC 1.13.11.5). Catalysed by homogentisate 1,2-dioxygenase: IM816_14660.
Step 4: 4-Maleylacetoacetate <=> 4-Fumarylacetoacetate (R03181, EC 5.2.1.2). Catalysed by maleylacetoacetate isomerase: maiA (IM816_14575).
Step 5: 4-Fumarylacetoacetate => Acetoacetate + Fumarate. Acetoacetate + Fumarate <=> 4-Fumarylacetoacetate + H2O (R01364, EC 3.7.1.2). Catalysed by fumarylacetoacetate (FAA) hydrolase: IM816_14655.

[Further reactions]
  Tyramine => 4-Hydroxyphenylacetaldehyde. Tyramine + H2O + Oxygen <=> 4-Hydroxyphenylacetaldehyde + Ammonia + Hydrogen peroxide (R02382, EC 1.4.3.4). Catalysed by monoamine oxidase: IM816_14105, IM816_15090.
  3-Fumarylpyruvate => Pyruvate + Fumarate. 3-Fumarylpyruvate + H2O <=> Fumarate + Pyruvate (R01085, EC 3.7.1.20). Catalysed by fumarylpyruvate hydrolase: IM816_02250.
  Succinate semialdehyde => Succinate. Succinate semialdehyde + NAD+ + H2O <=> Succinate + NADH + H+ (R00713, EC 1.2.1.16). Catalysed by succinate-semialdehyde dehydrogenase / glutarate-semialdehyde dehydrogenase: IM816_08610.
  Succinate semialdehyde => Succinate. Succinate semialdehyde + NADP+ + H2O <=> Succinate + NADPH + H+ (R00714, EC 1.2.1.16, 1.2.1.79). Catalysed by succinate-semialdehyde dehydrogenase / glutarate-semialdehyde dehydrogenase: IM816_08610.
  Dopamine => 3,4-Dihydroxyphenylacetaldehyde. Dopamine + H2O + Oxygen <=> 3,4-Dihydroxyphenylacetaldehyde + Ammonia + Hydrogen peroxide (R04300, EC 1.4.3.4). Catalysed by monoamine oxidase: IM816_14105, IM816_15090.
  3-Methoxytyramine => 3-Methoxy-4-hydroxyphenylacetaldehyde. 3-Methoxytyramine + H2O + Oxygen <=> 3-Methoxy-4-hydroxyphenylacetaldehyde + Hydrogen peroxide + Ammonia (R04890, EC 1.4.3.4). Catalysed by monoamine oxidase: IM816_14105, IM816_15090.
  L-Noradrenaline => 3,4-Dihydroxymandelaldehyde. L-Noradrenaline + H2O + Oxygen <=> 3,4-Dihydroxymandelaldehyde + Ammonia + Hydrogen peroxide (R02532, EC 1.4.3.4). Catalysed by monoamine oxidase: IM816_14105, IM816_15090.
  L-Normetanephrine => 3-Methoxy-4-hydroxyphenylglycolaldehyde. L-Normetanephrine + H2O + Oxygen <=> 3-Methoxy-4-hydroxyphenylglycolaldehyde + Ammonia + Hydrogen peroxide (R04893, EC 1.4.3.4). Catalysed by monoamine oxidase: IM816_14105, IM816_15090.
  L-Adrenaline => 3,4-Dihydroxymandelaldehyde. L-Adrenaline + H2O + Oxygen <=> 3,4-Dihydroxymandelaldehyde + Methylamine + Hydrogen peroxide (R02919, EC 1.4.3.4). Catalysed by monoamine oxidase: IM816_14105, IM816_15090.
  L-Metanephrine => 3-Methoxy-4-hydroxyphenylglycolaldehyde. L-Metanephrine + H2O + Oxygen <=> 3-Methoxy-4-hydroxyphenylglycolaldehyde + Hydrogen peroxide + Methylamine (R04894, EC 1.4.3.4). Catalysed by monoamine oxidase: IM816_14105, IM816_15090.
  3,4-Dihydroxyphenylethyleneglycol <=> 3,4-Dihydroxymandelaldehyde. 3,4-Dihydroxyphenylethyleneglycol + NAD+ <=> 3,4-Dihydroxymandelaldehyde + NADH + H+ (R04880, EC 1.1.1.1). Catalysed by S-(hydroxymethyl)glutathione dehydrogenase / alcohol dehydrogenase: IM816_07265; alcohol dehydrogenase, propanol-preferring: IM816_08530, adhP (IM816_08615).

[Modules complete in this genome]
  Tyrosine degradation, tyrosine => homogentisate (M00044)
